Organism: Volvox carteri
Source: VcarteriCyc enzyme list, placed on PMN pathways by enzyme name (computationally predicted pathway/genome database)

Reactions in order:
1. a 1-phosphatidyl-1D-myo-inositol 4,5-bisphosphate + H2O => a 1,2-diacyl-sn-glycerol + D-myo-inositol (1,4,5)-trisphosphate + H+ (EC 3.1.4.11)
   enzyme: 1-phosphatidylinositol-4,5-bisphosphate phosphodiesterase, encoded by Vocar.0002s0317
2. a phosphatidylcholine + H2O => phosphocholine + a 1,2-diacyl-sn-glycerol + H+ (EC 3.1.4.3)
   no enzyme is linked to this step in the database
3. a phosphatidylcholine + H2O => a 1-lysophosphatidylcholine + a fatty acid + H+ (EC 3.1.1.32)
   enzyme: phospholipase A1, encoded by Vocar.0059s0002, Vocar.0023s0009, Vocar.0004s0432, Vocar.0005s0338, Vocar.0060s0015, Vocar.0002s0407, Vocar.0035s0115, Vocar.0002s0205
4. a phosphatidylcholine + H2O => a 2-lysophosphatidylcholine + a fatty acid + H+ (EC 3.1.1.4)
   enzyme: phosphatidylcholine sn-2 acylhydrolase, encoded by Vocar.0022s0215, Vocar.0036s0113, Vocar.0034s0050, Vocar.0035s0115, Vocar.0002s0205, Vocar.0020s0122
5. a phosphatidylcholine + H2O => a phosphatidate + choline + H+ (EC 3.1.4.4)
   enzyme: phosphatidylcholine cholineesterase, encoded by Vocar.0064s0024

Genes (14): Vocar.0002s0317, Vocar.0059s0002, Vocar.0023s0009, Vocar.0004s0432, Vocar.0005s0338, Vocar.0060s0015, Vocar.0002s0407, Vocar.0035s0115, Vocar.0002s0205, Vocar.0022s0215, Vocar.0036s0113, Vocar.0034s0050, Vocar.0020s0122, Vocar.0064s0024

The pathway described above is: phospholipases

Identifier: LIPASYN-PWY
Synonyms: phospholipase pathway
Pathway class: Fatty Acid and Lipid Degradation; Metabolic Clusters
Evidence in the reference record: computational

Summary (from the reference record of this pathway):
Phospholipases hydrolyze phospholipids, and are ubiquitous in all organisms. In plants, at least four types of phospholipases have been reported including phospholipase A1 (PLA1), phospholipase A2 (PLA2), phospholipase C (PLC), and phospholipase D (PLD). PLAs are directly implicated in the removal of unusual fatty acids from phospholipids for their integration into triacylglycerol. PLAs are also involved in plant signal transduction, such as responding to auxin stimulation of growth, pathogen and elicitor (reviewed in[PMID 15130548]). PLCs hydrolyze phosphotidylinositol 4,5-bisphosphate (PIP2) to inositol 1,4,5-triphosphate and diacylglycerol, and are thus important in secondary messenger pathways[PMID 11377433]. Broad physiological activities have been postulated for PLDs, including plant responses to abscisic acid, ethylene, wounding, pathogen elicitation, seed germination, water loss, and nodulation[PMID 11706190]. PLA1 and PLA2 specifically hydrolyze the sn-1 and sn-2 acyl ester bond of phospholipids, respectively. In addition to PLA, phospholipase B (PLB) sequentially removes both sn-1 and sn-2 acyl groups of phospholipids.
